A KEGG organism pathway
Organism: Mirounga angustirostris (Northern elephant seal) (Eukaryotes > Animals > Mammals > Carnivora)
Projected from a reference pathway through KEGG orthologs, so not all of it need apply to this organism.
Only part of this genome's gene assignments is listed here.

Reactions
* Naphthalene => (1S,2R)-Naphthalene 1,2-oxide + (1R,2S)-Naphthalene 1,2-oxide. Naphthalene + NADPH + Oxygen + H+ <=> (1R,2S)-Naphthalene 1,2-oxide + NADP+ + H2O (R07000, EC 1.14.14.1, 1.14.14.-). Catalysed by cytochrome P450 family 1 subfamily A1: 123862056; cytochrome P450 family 1 subfamily A2: 123862300; cytochrome P450 family 2 subfamily E1: 123841958; cytochrome P450 family 2 subfamily F: 123855022; cytochrome P450 family 2 subfamily S1: 123856062.
* (1R,2S)-Naphthalene 1,2-oxide => (1R)-Hydroxy-(2R)-glutathionyl-1,2-dihydronaphthalene. (1R,2S)-Naphthalene 1,2-oxide + Glutathione <=> (1R)-Hydroxy-(2R)-glutathionyl-1,2-dihydronaphthalene (R07002, EC 2.5.1.18). Catalysed by prostaglandin-H2 D-isomerase / glutathione transferase: HPGDS (123848387); glutathione S-transferase kappa 1: 123835224.
* (1R,2S)-Naphthalene 1,2-oxide => 1,2-Dihydronaphthalene-1,2-diol. (1R,2S)-Naphthalene 1,2-oxide + H2O <=> 1,2-Dihydronaphthalene-1,2-diol (R07013, EC 3.3.2.9). Catalysed by microsomal epoxide hydrolase: 123846334.
* 1,2-Dihydronaphthalene-1,2-diol => Naphthalene-1,2-diol. 1,2-Dihydronaphthalene-1,2-diol + NADP+ <=> Naphthalene-1,2-diol + NADPH + H+ (R07015, EC 1.3.1.20). Catalysed by dihydrodiol dehydrogenase / D-xylose 1-dehydrogenase (NADP): DHDH (123855843).
* (1S,2R)-Naphthalene 1,2-oxide => (1R)-Glutathionyl-(2R)-hydroxy-1,2-dihydronaphthalene. (1S,2R)-Naphthalene 1,2-oxide + Glutathione <=> (1R)-Glutathionyl-(2R)-hydroxy-1,2-dihydronaphthalene (R07003, EC 2.5.1.18). Catalysed by prostaglandin-H2 D-isomerase / glutathione transferase: HPGDS; glutathione S-transferase kappa 1: 123835224.
* (1S,2R)-Naphthalene 1,2-oxide => (1S)-Hydroxy-(2S)-glutathionyl-1,2-dihydronaphthalene. (1S,2R)-Naphthalene 1,2-oxide + Glutathione <=> (1S)-Hydroxy-(2S)-glutathionyl-1,2-dihydronaphthalene (R07004, EC 2.5.1.18). Catalysed by prostaglandin-H2 D-isomerase / glutathione transferase: HPGDS; glutathione S-transferase kappa 1: 123835224.
* (1S,2R)-Naphthalene 1,2-oxide => 1,2-Dihydronaphthalene-1,2-diol. (1S,2R)-Naphthalene 1,2-oxide + H2O <=> 1,2-Dihydronaphthalene-1,2-diol (R07014, EC 3.3.2.9). Catalysed by microsomal epoxide hydrolase: 123846334.
* Naphthalene => (1S,2R)-Naphthalene 1,2-oxide + (1R,2S)-Naphthalene 1,2-oxide. Naphthalene + NADPH + Oxygen + H+ <=> (1S,2R)-Naphthalene 1,2-oxide + NADP+ + H2O (R07001, EC 1.14.14.1, 1.14.14.-). Catalysed by cytochrome P450 family 1 subfamily A1: 123862056; cytochrome P450 family 1 subfamily A2: 123862300; cytochrome P450 family 2 subfamily E1: 123841958; cytochrome P450 family 2 subfamily F: 123855022; cytochrome P450 family 2 subfamily S1: 123856062.
* 1-Nitronaphthalene => 1-Nitronaphthalene-5,6-oxide + 1-Nitronaphthalene-7,8-oxide. 1-Nitronaphthalene + NADPH + Oxygen + H+ <=> 1-Nitronaphthalene-7,8-oxide + NADP+ + H2O (R07021, EC 1.14.14.1, 1.14.14.-). Catalysed by cytochrome P450 family 1 subfamily A1: 123862056; cytochrome P450 family 1 subfamily A2: 123862300; cytochrome P450 family 2 subfamily E1: 123841958.
* 1-Nitronaphthalene-7,8-oxide => 1-Nitro-7-hydroxy-8-glutathionyl-7,8-dihydronaphthalene. 1-Nitronaphthalene-7,8-oxide + Glutathione <=> 1-Nitro-7-hydroxy-8-glutathionyl-7,8-dihydronaphthalene (R07023, EC 2.5.1.18). Catalysed by prostaglandin-H2 D-isomerase / glutathione transferase: HPGDS; glutathione S-transferase kappa 1: 123835224.
* 1-Nitronaphthalene-7,8-oxide => 1-Nitro-7-glutathionyl-8-hydroxy-7,8-dihydronaphthalene. 1-Nitronaphthalene-7,8-oxide + Glutathione <=> 1-Nitro-7-glutathionyl-8-hydroxy-7,8-dihydronaphthalene (R07024, EC 2.5.1.18). Catalysed by prostaglandin-H2 D-isomerase / glutathione transferase: HPGDS; glutathione S-transferase kappa 1: 123835224.
* 1-Nitronaphthalene-5,6-oxide => 1-Nitro-5-hydroxy-6-glutathionyl-5,6-dihydronaphthalene. 1-Nitronaphthalene-5,6-oxide + Glutathione <=> 1-Nitro-5-hydroxy-6-glutathionyl-5,6-dihydronaphthalene (R07025, EC 2.5.1.18). Catalysed by prostaglandin-H2 D-isomerase / glutathione transferase: HPGDS; glutathione S-transferase kappa 1: 123835224.
* 1-Nitronaphthalene-5,6-oxide => 1-Nitro-5-glutathionyl-6-hydroxy-5,6-dihydronaphthalene. 1-Nitronaphthalene-5,6-oxide + Glutathione <=> 1-Nitro-5-glutathionyl-6-hydroxy-5,6-dihydronaphthalene (R07026, EC 2.5.1.18). Catalysed by prostaglandin-H2 D-isomerase / glutathione transferase: HPGDS; glutathione S-transferase kappa 1: 123835224.
* 1-Nitronaphthalene-5,6-oxide => 1-Nitro-5,6-dihydroxy-dihydronaphthalene. 1-Nitronaphthalene-5,6-oxide + H2O <=> 1-Nitro-5,6-dihydroxy-dihydronaphthalene (R07027, EC 3.3.2.9). Catalysed by microsomal epoxide hydrolase: 123846334.
* 1-Nitronaphthalene => 1-Nitronaphthalene-5,6-oxide + 1-Nitronaphthalene-7,8-oxide. 1-Nitronaphthalene + NADPH + Oxygen + H+ <=> 1-Nitronaphthalene-5,6-oxide + NADP+ + H2O (R07022, EC 1.14.14.1, 1.14.14.-). Catalysed by cytochrome P450 family 1 subfamily A1: 123862056; cytochrome P450 family 1 subfamily A2: 123862300; cytochrome P450 family 2 subfamily E1: 123841958.
* Bromobenzene => Bromobenzene-3,4-oxide. Bromobenzene + NADPH + Oxygen + H+ <=> Bromobenzene-3,4-oxide + NADP+ + H2O (R07066, EC 1.14.14.-). Catalysed by cytochrome P450 family 2 subfamily E1: 123841958.
* Bromobenzene-3,4-oxide => 3,4-Dihydro-3-hydroxy-4-S-glutathionyl bromobenzene. Bromobenzene-3,4-oxide + Glutathione <=> 3,4-Dihydro-3-hydroxy-4-S-glutathionyl bromobenzene (R07069, EC 2.5.1.18). Catalysed by prostaglandin-H2 D-isomerase / glutathione transferase: HPGDS; glutathione S-transferase kappa 1: 123835224.
* Bromobenzene-3,4-oxide => Bromobenzene-3,4-dihydrodiol. Bromobenzene-3,4-oxide + H2O <=> Bromobenzene-3,4-dihydrodiol (R07071, EC 3.3.2.9). Catalysed by microsomal epoxide hydrolase: 123846334.
* 4-Bromophenol => 4-Bromophenol-2,3-epoxide. 4-Bromophenol + NADPH + Oxygen + H+ <=> 4-Bromophenol-2,3-epoxide + NADP+ + H2O (R07075, EC 1.14.14.-). Catalysed by cytochrome P450 family 2 subfamily E1: 123841958.
* Bromobenzene => Bromobenzene-2,3-oxide. Bromobenzene + NADPH + Oxygen + H+ <=> Bromobenzene-2,3-oxide + NADP+ + H2O (R07068, EC 1.14.14.-). Catalysed by cytochrome P450 family 2 subfamily E1: 123841958.
* Bromobenzene-2,3-oxide => 2,3-Dihydro-2-S-glutathionyl-3-hydroxy bromobenzene. Bromobenzene-2,3-oxide + Glutathione <=> 2,3-Dihydro-2-S-glutathionyl-3-hydroxy bromobenzene (R07070, EC 2.5.1.18). Catalysed by prostaglandin-H2 D-isomerase / glutathione transferase: HPGDS; glutathione S-transferase kappa 1: 123835224.
* Bromobenzene-2,3-oxide => Bromobenzene-2,3-dihydrodiol. Bromobenzene-2,3-oxide + H2O <=> Bromobenzene-2,3-dihydrodiol (R07072, EC 3.3.2.9). Catalysed by microsomal epoxide hydrolase: 123846334.
* Benzo[a]pyrene => Benzo[a]pyrene-4,5-oxide + Benzo[a]pyrene-9,10-oxide + Benzo[a]pyrene-7,8-oxide. Benzo[a]pyrene + NADPH + Oxygen + H+ <=> Benzo[a]pyrene-9,10-oxide + NADP+ + H2O (R07079, EC 1.14.14.1). Catalysed by cytochrome P450 family 1 subfamily A1: 123862056; cytochrome P450 family 1 subfamily B1: 123850994.
* Benzo[a]pyrene-7,8-oxide => Benzo[a]pyrene-7,8-dihydrodiol. Benzo[a]pyrene-7,8-oxide + H2O <=> Benzo[a]pyrene-7,8-dihydrodiol (R07082, EC 3.3.2.9). Catalysed by microsomal epoxide hydrolase: 123846334.
* Benzo[a]pyrene-7,8-dihydrodiol => 7,8-Dihydro-7-hydroxy-8-S-glutathionyl-benzo[a]pyrene. Benzo[a]pyrene-7,8-dihydrodiol + Glutathione <=> 7,8-Dihydro-7-hydroxy-8-S-glutathionyl-benzo[a]pyrene + H2O (R07084, EC 2.5.1.18). Catalysed by prostaglandin-H2 D-isomerase / glutathione transferase: HPGDS; glutathione S-transferase kappa 1: 123835224.
* Benzo[a]pyrene-7,8-dihydrodiol => Benzo[a]pyrene-7,8-dihydrodiol-9,10-oxide. Benzo[a]pyrene-7,8-dihydrodiol + NADPH + Oxygen + H+ <=> Benzo[a]pyrene-7,8-dihydrodiol-9,10-oxide + NADP+ + H2O (R07085, EC 1.14.14.1). Catalysed by cytochrome P450 family 1 subfamily A1: 123862056; cytochrome P450 family 1 subfamily B1: 123850994.
* 9-Hydroxybenzo[a]pyrene => 9-Hydroxybenzo[a]pyrene-4,5-oxide. 9-Hydroxybenzo[a]pyrene + NADPH + Oxygen + H+ <=> 9-Hydroxybenzo[a]pyrene-4,5-oxide + NADP+ + H2O (R07087, EC 1.14.14.1). Catalysed by cytochrome P450 family 1 subfamily A1: 123862056; cytochrome P450 family 1 subfamily B1: 123850994.
* Benzo[a]pyrene-4,5-oxide => 4,5-Dihydro-4-hydroxy-5-S-glutathionyl-benzo[a]pyrene. Benzo[a]pyrene-4,5-oxide + Glutathione <=> 4,5-Dihydro-4-hydroxy-5-S-glutathionyl-benzo[a]pyrene (R07083, EC 2.5.1.18). Catalysed by prostaglandin-H2 D-isomerase / glutathione transferase: HPGDS; glutathione S-transferase kappa 1: 123835224.
* Benzo[a]pyrene => Benzo[a]pyrene-4,5-oxide + Benzo[a]pyrene-9,10-oxide + Benzo[a]pyrene-7,8-oxide. Benzo[a]pyrene + NADPH + Oxygen + H+ <=> Benzo[a]pyrene-7,8-oxide + NADP+ + H2O (R07080, EC 1.14.14.1). Catalysed by cytochrome P450 family 1 subfamily A1: 123862056; cytochrome P450 family 1 subfamily B1: 123850994.
* Benzo[a]pyrene => Benzo[a]pyrene-4,5-oxide + Benzo[a]pyrene-9,10-oxide + Benzo[a]pyrene-7,8-oxide. Benzo[a]pyrene + NADPH + Oxygen + H+ <=> Benzo[a]pyrene-4,5-oxide + NADP+ + H2O (R07081, EC 1.14.14.1). Catalysed by cytochrome P450 family 1 subfamily A1: 123862056; cytochrome P450 family 1 subfamily B1: 123850994.
* 1,1-Dichloroethylene => 2,2-Dichloroacetaldehyde. 1,1-Dichloroethylene + NADPH + Oxygen + H+ <=> 2,2-Dichloroacetaldehyde + NADP+ + H2O (R07088, EC 1.14.14.-). Catalysed by cytochrome P450 family 2 subfamily E1: 123841958.
* 2,2-Dichloroacetaldehyde => S-(2,2-Dichloro-1-hydroxy)ethyl glutathione. 2,2-Dichloroacetaldehyde + Glutathione <=> S-(2,2-Dichloro-1-hydroxy)ethyl glutathione (R07091, EC 2.5.1.18). Catalysed by prostaglandin-H2 D-isomerase / glutathione transferase: HPGDS; glutathione S-transferase kappa 1: 123835224.
* 1,1-Dichloroethylene => 1,1-Dichloroethylene epoxide. 1,1-Dichloroethylene + NADPH + Oxygen + H+ <=> 1,1-Dichloroethylene epoxide + NADP+ + H2O (R07089, EC 1.14.14.-). Catalysed by cytochrome P450 family 2 subfamily E1: 123841958.
* 1,1-Dichloroethylene epoxide => 2-(S-Glutathionyl)acetyl chloride. 1,1-Dichloroethylene epoxide + Glutathione <=> 2-(S-Glutathionyl)acetyl chloride + Hydrochloric acid (R07092, EC 2.5.1.18). Catalysed by prostaglandin-H2 D-isomerase / glutathione transferase: HPGDS; glutathione S-transferase kappa 1: 123835224.
* 2-(S-Glutathionyl)acetyl chloride => 2-(S-Glutathionyl)acetyl glutathione. 2-(S-Glutathionyl)acetyl chloride + Glutathione <=> 2-(S-Glutathionyl)acetyl glutathione + Hydrochloric acid (R07094, EC 2.5.1.18). Catalysed by prostaglandin-H2 D-isomerase / glutathione transferase: HPGDS; glutathione S-transferase kappa 1: 123835224.
* 1,1-Dichloroethylene => Chloroacetyl chloride. 1,1-Dichloroethylene + NADPH + Oxygen + H+ <=> Chloroacetyl chloride + NADP+ + H2O (R07090, EC 1.14.14.-). Catalysed by cytochrome P450 family 2 subfamily E1: 123841958.
* Chloroacetyl chloride => S-(2-Chloroacetyl)glutathione. Chloroacetyl chloride + Glutathione <=> S-(2-Chloroacetyl)glutathione + Hydrochloric acid (R07093, EC 2.5.1.18). Catalysed by prostaglandin-H2 D-isomerase / glutathione transferase: HPGDS; glutathione S-transferase kappa 1: 123835224.
* Trichloroethene => TCE epoxide. Trichloroethene + NADPH + Oxygen + H+ <=> TCE epoxide + NADP+ + H2O (R07098, EC 1.14.14.1, 1.14.14.-). Catalysed by cytochrome P450 family 1 subfamily A1: 123862056; cytochrome P450 family 1 subfamily A2: 123862300; cytochrome P450 family 2 subfamily E1: 123841958.
* Trichloroethene <=> Chloral. Trichloroethene + NADPH + Oxygen + H+ <=> Chloral + NADP+ + H2O (R07099, EC 1.14.14.1, 1.14.14.-). Catalysed by cytochrome P450 family 1 subfamily A1: 123862056; cytochrome P450 family 1 subfamily A2: 123862300; cytochrome P450 family 2 subfamily E1: 123841958.
* Chloral hydrate => Trichloroacetate. Chloral hydrate + NAD+ <=> Trichloroacetate + NADH + H+ (R07104, EC 1.2.1.5). Catalysed by aldehyde dehydrogenase (NAD(P)+): ALDH3A1 (123853583), 123856339, 123856881.
* Chloral hydrate => Trichloroethanol. Chloral hydrate + NADH + H+ <=> Trichloroethanol + NAD+ + H2O (R07105, EC 1.1.1.1). Catalysed by S-(hydroxymethyl)glutathione dehydrogenase / alcohol dehydrogenase: ADH5 (123848376); alcohol dehydrogenase 6: 123848887; alcohol dehydrogenase 4: 123848374.
* Trichloroethanol <=> Trichloroethanol glucuronide. Trichloroethanol + UDP-glucuronate <=> Trichloroethanol glucuronide + UDP (R07106, EC 2.4.1.17). Catalysed by glucuronosyltransferase: 123838279, 123841370, 123847624.
* Trichloroethanol => Trichloroacetate. Trichloroethanol + 2 NADPH + 2 Oxygen + 2 H+ <=> Trichloroacetate + 2 NADP+ + 3 H2O (R07107, EC 1.14.14.-). Catalysed by cytochrome P450 family 2 subfamily E1: 123841958.
* Trichloroethene => S-(1,2-Dichlorovinyl)glutathione. Trichloroethene + Glutathione <=> S-(1,2-Dichlorovinyl)glutathione + Hydrochloric acid (R07100, EC 2.5.1.18). Catalysed by prostaglandin-H2 D-isomerase / glutathione transferase: HPGDS; glutathione S-transferase kappa 1: 123835224.
* 1,2-Dibromoethane => 2-Bromoacetaldehyde. 1,2-Dibromoethane + NADPH + Oxygen + H+ <=> 2-Bromoacetaldehyde + NADP+ + H2O + Hydrobromic acid (R07112, EC 1.14.14.-). Catalysed by cytochrome P450 family 2 subfamily E1: 123841958.
* 2-Bromoacetaldehyde => S-(Formylmethyl)glutathione. 2-Bromoacetaldehyde + Glutathione <=> S-(Formylmethyl)glutathione + Hydrobromic acid (R07116, EC 2.5.1.18). Catalysed by prostaglandin-H2 D-isomerase / glutathione transferase: HPGDS; glutathione S-transferase kappa 1: 123835224.
* 1,2-Dibromoethane => Glutathione episulfonium ion. 1,2-Dibromoethane + Glutathione + H+ <=> Glutathione episulfonium ion + 2 Hydrobromic acid (R07113, EC 2.5.1.18). Catalysed by prostaglandin-H2 D-isomerase / glutathione transferase: HPGDS; glutathione S-transferase kappa 1: 123835224.
* Aflatoxin B1 => Aflatoxin M1. Aflatoxin B1 + Oxygen + NADPH + H+ <=> Aflatoxin M1 + H2O + NADP+ (R09405, EC 1.14.14.1). Catalysed by cytochrome P450 family 1 subfamily A2: 123862300.
* Aflatoxin B1 => Aflatoxin B1-endo-8,9-epoxide. Aflatoxin B1 + Oxygen + NADPH + H+ <=> Aflatoxin B1-endo-8,9-epoxide + H2O + NADP+ (R09407, EC 1.14.14.1). Catalysed by cytochrome P450 family 1 subfamily A2: 123862300.
* Aflatoxin B1 => Aflatoxin B1-exo-8,9-epoxide. Aflatoxin B1 + Oxygen + NADPH + H+ <=> Aflatoxin B1-exo-8,9-epoxide + H2O + NADP+ (R09408, EC 1.14.14.1). Catalysed by cytochrome P450 family 1 subfamily A2: 123862300.
* Aflatoxin B1-exo-8,9-epoxide => Aflatoxin B1exo-8,9-epoxide-GSH. Aflatoxin B1-exo-8,9-epoxide + Glutathione <=> Aflatoxin B1exo-8,9-epoxide-GSH (R09409, EC 2.5.1.18). Catalysed by prostaglandin-H2 D-isomerase / glutathione transferase: HPGDS; glutathione S-transferase kappa 1: 123835224.
* Aflatoxin B1-exo-8,9-epoxide => Aflatoxin B1 diol. Aflatoxin B1-exo-8,9-epoxide + H2O <=> Aflatoxin B1 diol (R09410, EC 3.3.2.9). Catalysed by microsomal epoxide hydrolase: 123846334.
* 7,12-Dimethylbenz[a]anthracene => 1a,11b-Dihydro-4,9-dimethylbenz[a]anthra[3,4-b]oxirene. 7,12-Dimethylbenz[a]anthracene + Oxygen + NADPH + H+ <=> 1a,11b-Dihydro-4,9-dimethylbenz[a]anthra[3,4-b]oxirene + H2O + NADP+ (R09416, EC 1.14.14.1). Catalysed by cytochrome P450 family 1 subfamily B1: 123850994.
* 1a,11b-Dihydro-4,9-dimethylbenz[a]anthra[3,4-b]oxirene => trans-3,4-Dihydro-3,4-dihydroxy-7,12-dimethylbenz[a]anthracene. 1a,11b-Dihydro-4,9-dimethylbenz[a]anthra[3,4-b]oxirene + H2O <=> trans-3,4-Dihydro-3,4-dihydroxy-7,12-dimethylbenz[a]anthracene (R09417, EC 3.3.2.9). Catalysed by microsomal epoxide hydrolase: 123846334.
* trans-3,4-Dihydro-3,4-dihydroxy-7,12-dimethylbenz[a]anthracene => (1aalpha,2beta,3alpha,11calpha)-1a,2,3,11c-Tetrahydro-6,11-dimethylbenzo[6,7]phenanthro[3,4-b]oxirene-2,3-diol. trans-3,4-Dihydro-3,4-dihydroxy-7,12-dimethylbenz[a]anthracene + Oxygen + NADPH + H+ <=> (1aalpha,2beta,3alpha,11calpha)-1a,2,3,11c-Tetrahydro-6,11-dimethylbenzo[6,7]phenanthro[3,4-b]oxirene-2,3-diol + H2O + NADP+ (R09418, EC 1.14.14.1). Catalysed by cytochrome P450 family 1 subfamily A1: 123862056; cytochrome P450 family 1 subfamily B1: 123850994.
* 4-(N-Nitrosomethylamino)-1-(3-pyridyl)-1-butanone => 4-(Methylnitrosamino)-1-(3-pyridyl)-1-butanol. 4-(N-Nitrosomethylamino)-1-(3-pyridyl)-1-butanone + NADPH + H+ <=> 4-(Methylnitrosamino)-1-(3-pyridyl)-1-butanol + NADP+ (R09420, EC 1.1.1.146). Catalysed by corticosteroid 11-beta-dehydrogenase isozyme 1: HSD11B1L (123834201), HSD11B1 (123846085).
* Links 4-(Methylnitrosamino)-1-(3-pyridyl)-1-butanol and 4-(Methylnitrosamino)-1-(3-pyridyl)-1-butanol glucuronide. 4-(Methylnitrosamino)-1-(3-pyridyl)-1-butanol + UDP-glucuronate <=> 4-(Methylnitrosamino)-1-(3-pyridyl)-1-butanol glucuronide + UDP (R09426, EC 2.4.1.17). Catalysed by glucuronosyltransferase: 123838279, 123841370, 123847624.
* Links 4-(Methylnitrosamino)-1-(3-pyridyl)-1-butanol and NNAL-N-glucuronide. 4-(Methylnitrosamino)-1-(3-pyridyl)-1-butanol + UDP-glucuronate <=> NNAL-N-glucuronide + UDP (R09427, EC 2.4.1.17). Catalysed by glucuronosyltransferase: 123838279, 123841370, 123847624.
* 4-(N-Nitrosomethylamino)-1-(3-pyridyl)-1-butanone => 4-[(Hydroxymethyl)nitrosoamino]-1-(3-pyridinyl)-1-butanone. 4-(N-Nitrosomethylamino)-1-(3-pyridyl)-1-butanone + Oxygen + NADPH + H+ <=> 4-[(Hydroxymethyl)nitrosoamino]-1-(3-pyridinyl)-1-butanone + H2O + NADP+ (R09421, EC 1.14.14.-). Catalysed by cytochrome P450 family 2 subfamily E1: 123841958.
* 4-(N-Nitrosomethylamino)-1-(3-pyridyl)-1-butanone => 4-Hydroxy-4-(methylnitrosoamino)-1-(3-pyridinyl)-1-butanone. 4-(N-Nitrosomethylamino)-1-(3-pyridyl)-1-butanone + Oxygen + NADPH + H+ <=> 4-Hydroxy-4-(methylnitrosoamino)-1-(3-pyridinyl)-1-butanone + H2O + NADP+ (R09423, EC 1.14.14.1). Catalysed by cytochrome P450 family 1 subfamily A1: 123862056.
* 7,12-Dimethylbenz[a]anthracene => 7,12-Dimethylbenz[a]anthracene 5,6-oxide. 7,12-Dimethylbenz[a]anthracene + Oxygen + NADPH + H+ <=> 7,12-Dimethylbenz[a]anthracene 5,6-oxide + H2O + NADP+ (R09442, EC 1.14.14.1). Catalysed by cytochrome P450 family 1 subfamily A1: 123862056; cytochrome P450 family 1 subfamily B1: 123850994.
* 7,12-Dimethylbenz[a]anthracene 5,6-oxide => trans-5,6-Dihydro-5,6-dihydroxy-7,12-dimethylbenz[a]anthracene. 7,12-Dimethylbenz[a]anthracene 5,6-oxide + H2O <=> trans-5,6-Dihydro-5,6-dihydroxy-7,12-dimethylbenz[a]anthracene (R09443, EC 3.3.2.9). Catalysed by microsomal epoxide hydrolase: 123846334.

The pathway described above: Metabolism of xenobiotics by cytochrome P450 - Mirounga angustirostris (Northern elephant seal)
KEGG pathway mano00980
Class: Metabolism > Xenobiotics biodegradation and metabolism
